Alanine and Aspartate Metabolism in Streptomyces azureus ATCC 14921
Subsystem of EMBL GEMs Streptomyces azureus ATCC 14921, a genome-scale metabolic model of Streptomyces azureus ATCC 14921. It holds 8 reactions and 15 genes.
The model file names no subsystems; reactions are grouped by the subsystem or pathway that their identifiers have in BiGG, VMH, KEGG or MetaCyc, so a group may be only a fragment of its pathway.

1. Alanine racemase (ALAR), EC 5.1.1.1
   L-Alanine <-> D-Alanine  (cytosol)
   Genes: WP_059424878.1

2. D-Amino acid dehydrogenase (DAAD), EC 1.4.99.1
   D-Alanine + FAD + H2O -> FADH2 + Ammonium + Pyruvate  (cytosol)
   Genes: WP_078945442.1

3. L-alanine transaminase (ALATA_L), EC 2.6.1.2
   2-Oxoglutarate + L-Alanine <-> L-Glutamate + Pyruvate  (cytosol)
   Genes: WP_059415216.1 or WP_059417517.1 or WP_059417586.1 or WP_059417770.1 or WP_059424463.1

4. Aspartate transaminase (ASPTA), EC 2.6.1.1
   2-Oxoglutarate + L-Aspartate <-> L-Glutamate + Oxaloacetate  (cytosol)
   Genes: WP_059415216.1 or WP_059418547.1 or WP_059421782.1 or WP_059422136.1 or WP_059422328.1 or WP_059424463.1 or WP_099054782.1

5. E L-alanine-alpha-keto acid aminotransferase (ASPTA6), EC 2.6.1.12
   L-Alanine + Oxaloacetate <-> L-Aspartate + Pyruvate  (cytosol)
   Genes: WP_059422328.1

6. Asparagine synthase (glutamine-hydrolysing) (ASNS1), EC 6.3.5.4
   L-Aspartate + ATP + L-Glutamine + H2O -> AMP + L-Asparagine + L-Glutamate + H+ + Diphosphate  (cytosol)
   Genes: WP_059424797.1

7. L-aspartate oxidase (ASPO1), EC 1.4.3.2
   L-Aspartate + H2O + O2 -> Hydrogen peroxide + Ammonium + Oxaloacetate  (cytosol)
   Genes: WP_059414625.1

8. L-aspartase (ASPT), EC 4.3.1.1
   L-Aspartate -> Fumarate + Ammonium  (cytosol)
   Genes: WP_059423323.1